# Arachidonic acid metabolism - Rhynchophorus ferrugineus (red palm weevil)
KEGG pathway rfg00590
Organism: Rhynchophorus ferrugineus (red palm weevil) (Eukaryotes > Animals > Insects > Coleoptera)
Projected from a reference pathway through KEGG orthologs, so not all of it need apply to this organism.
Class: Metabolism > Lipid metabolism

Reactions
* Phosphatidylcholine <=> Arachidonate. Phosphatidylcholine + H2O <=> 1-Acyl-sn-glycero-3-phosphocholine + Arachidonate (R01317, EC 3.1.1.4). Catalysed by secretory phospholipase A2: 143189433, 143192512, 143196652, sPLA2A (143197935), GXIVsPLA2 (143198749); phospholipase B1, membrane-associated: 143190365; calcium-independent phospholipase A2: iPLA2-VIA (143204260).
* Prostaglandin H2 <=> Prostaglandin E2 (R02265, EC 5.3.99.3). Catalysed by microsomal prostaglandin-E synthase 2: Su(P) (143204112).
* Leukotriene A4 => Leukotriene B4. Leukotriene A4 + H2O <=> Leukotriene B4 (R03057, EC 3.3.2.6). Catalysed by leukotriene-A4 hydrolase: 143200964.
